Beta-alanine biosynthesis in Rissa tridactyla

Class: Amino-acid biosynthesis. Proteins placed by automatic annotation (unreviewed entries).

Member: dihydropyrimidine dehydrogenase (NADP(+)) (EC 1.3.1.2). Genes: Dpyd (RISTRI_R02858, A0A7L3SX02)
  5,6-dihydrouracil + NADP(+) = uracil + NADPH + H(+) [RHEA:18093]
  5,6-dihydrothymine + NADP(+) = thymine + NADPH + H(+) [RHEA:58284]
